Organism: Allium sativum
Source: MapMan bin assignment (PLAZA 5.0)

Genes assigned to this bin (1):
- Asa6G00741

MapMan bin: Coenzyme metabolism > chlorophyll metabolism > chlorophyll biosynthesis > magnesium-chelatase complex > accessory component GUN4
Identifier: 7.13.1.1.4
Parent bin: Coenzyme metabolism > chlorophyll metabolism > chlorophyll biosynthesis > magnesium-chelatase complex
